A KEGG organism pathway
Organism: Bacillus velezensis YAU B9601-Y2 (Prokaryotes > Bacteria > Bacilli > Bacillus)
Derived from the reference map by orthology, which does not show that the pathway is active here.

Genes:
- htpG (MUS_4373): molecular chaperone [K04079]
- MUS_R0009: tRNA-Met [K14230]
- MUS_R0035: tRNA-Met [K14230]
- MUS_R0060: tRNA-Met [K14230]
- MUS_R0069: tRNA-Met [K14230]
- MUS_R0095: tRNA-Met [K14230]
- MUS_R0097: tRNA-Met [K14230]
- MUS_R0098: tRNA-Met [K14230]
- dnaK1 (MUS_2842): class I heat-shock protein (molecular chaperone) [K04043]
- groEL (MUS_0616): 60 kDa chaperonin [K04077; EC 5.6.1.7]
- MUS_1535: conserved hypothetical protein YkqA [K07232; EC 4.3.2.7]

This pathway is Integrated stress response (ISR) signaling pathway - Bacillus velezensis YAU B9601-Y2.
KEGG pathway bqy04156
Class: Cellular Processes > Cell growth and death
